# Tyrosine metabolism - Geomonas paludis
KEGG pathway gpl00350
Organism: Geomonas paludis (Prokaryotes > Bacteria > Thermodesulfobacteriota > Geomonas)
Derived from the reference map by orthology, which does not show that the pathway is active here.
Class: Metabolism > Amino acid metabolism

[Reactions]
- L-Tyrosine <=> 3-(4-Hydroxyphenyl)pyruvate. L-Tyrosine + 2-Oxoglutarate <=> 3-(4-Hydroxyphenyl)pyruvate + L-Glutamate (R00734, EC 2.6.1.1, 2.6.1.9). Catalysed by histidinol-phosphate aminotransferase: hisC (M1B72_20770); aspartate aminotransferase: M1B72_16620.
- Succinate semialdehyde => Succinate. Succinate semialdehyde + NAD+ + H2O <=> Succinate + NADH + H+ (R00713, EC 1.2.1.16). Catalysed by succinate-semialdehyde dehydrogenase / glutarate-semialdehyde dehydrogenase: gabD (M1B72_06180).
- Succinate semialdehyde => Succinate. Succinate semialdehyde + NADP+ + H2O <=> Succinate + NADPH + H+ (R00714, EC 1.2.1.16, 1.2.1.79). Catalysed by succinate-semialdehyde dehydrogenase / glutarate-semialdehyde dehydrogenase: gabD.
- 3,4-Dihydroxyphenylethyleneglycol <=> 3,4-Dihydroxymandelaldehyde. 3,4-Dihydroxyphenylethyleneglycol + NAD+ <=> 3,4-Dihydroxymandelaldehyde + NADH + H+ (R04880, EC 1.1.1.1). Catalysed by alcohol dehydrogenase: M1B72_06475.
